Protein biosynthesis > organelle machinery > plastidial ribosome > large ribosomal subunit proteome > component psRPL24
Utricularia gibba, MapMan bin assignment (PLAZA 5.0)

Identifier: 17.7.2.1.22
Parent bin: Protein biosynthesis > organelle machinery > plastidial ribosome > large ribosomal subunit proteome

Genes assigned to this bin (1):
- unitig_0.g2378
